Organism: Zostera marina
Source: MapMan bin assignment (PLAZA 5.0)

Substrate-to-CDC48 bridging factor (1):
Zosma01g02690

MapMan bin: Protein homeostasis > ubiquitin-proteasome system > membrane-associated protein degradation > lipid droplet-associated protein degradation (LDAD)
Identifier: 19.2.4.4
Parent bin: Protein homeostasis > ubiquitin-proteasome system > membrane-associated protein degradation
Child terms with annotated genes: Protein homeostasis > ubiquitin-proteasome system > membrane-associated protein degradation > lipid droplet-associated protein degradation (LDAD) > substrate-to-CDC48 bridging factor (PUX10) (1)
